Organism: Secale cereale
Source: MapMan bin assignment (PLAZA 5.0)

Genes assigned to this bin (2):
- GWHGASIY004271
- GWHGASIY004269

MapMan bin: DNA damage response > nonhomologous end-joining (NHEJ) repair > protein ADP-ribosyltransferase (PARP3)
Identifier: 14.4.4
Parent bin: DNA damage response > nonhomologous end-joining (NHEJ) repair
